# Biotin metabolism - Scyliorhinus canicula (smaller spotted catshark)
KEGG pathway scau00780
Organism: Scyliorhinus canicula (smaller spotted catshark) (Eukaryotes > Animals > other Vertebrates > Cartilaginous fishes)
Projected from a reference pathway through KEGG orthologs, so not all of it need apply to this organism.
Class: Metabolism > Metabolism of cofactors and vitamins

[Reactions]
  Malonyl-[acp] methyl ester => 3-Ketoglutaryl-[acp] methyl ester. Malonyl-[acp] methyl ester + Malonyl-[acyl-carrier protein] <=> 3-Ketoglutaryl-[acp] methyl ester + CO2 + Acyl-carrier protein (R10115, EC 2.3.1.179). Catalysed by 3-oxoacyl-[acyl-carrier-protein] synthase II: oxsm (119966107).
  Glutaryl-[acp] methyl ester => 3-Ketopimeloyl-[acp] methyl ester. Glutaryl-[acp] methyl ester + Malonyl-[acyl-carrier protein] <=> 3-Ketopimeloyl-[acp] methyl ester + CO2 + Acyl-carrier protein (R10119, EC 2.3.1.179). Catalysed by 3-oxoacyl-[acyl-carrier-protein] synthase II: oxsm.
  Biotin => Biotinyl-5'-AMP. ATP + Biotin <=> Diphosphate + Biotinyl-5'-AMP (R01074, EC 6.3.4.10, 6.3.4.11, 6.3.4.15, 6.3.4.9). Catalysed by biotin---protein ligase: hlcs (119968789).
  Biotinyl-5'-AMP => Holo-[carboxylase]. Biotinyl-5'-AMP + Apo-[carboxylase] <=> AMP + Holo-[carboxylase] (R05145, EC 6.3.4.10, 6.3.4.11, 6.3.4.15, 6.3.4.9). Catalysed by biotin---protein ligase: hlcs.
